A KEGG organism pathway
Organism: Mucilaginibacter robiniae (Prokaryotes > Bacteria > Bacteroidota > Mucilaginibacter)
Projected from a reference pathway through KEGG orthologs, so not all of it need apply to this organism.

Reaction sequence 1:
(1) D-Fructose 6-phosphate <=> D-Mannose 6-phosphate. D-Mannose 6-phosphate <=> D-Fructose 6-phosphate (R00772, EC 5.3.1.8). Catalysed by mannose-6-phosphate isomerase: HH214_04610.
(2) D-Mannose 6-phosphate <=> D-Mannose 1-phosphate (R01818, EC 5.4.2.8). Catalysed by phosphomannomutase: glmM (HH214_00090).
(3) D-Mannose 1-phosphate <=> GDP-mannose. GTP + D-Mannose 1-phosphate <=> Diphosphate + GDP-mannose (R00885, EC 2.7.7.13). Catalysed by mannose-1-phosphate guanylyltransferase: HH214_20970.

Reaction sequence 2:
(1) UDP-glucose => UDP-glucuronate. UDP-glucose + H2O + 2 NAD+ <=> UDP-glucuronate + 2 NADH + 2 H+ (R00286, EC 1.1.1.22). Catalysed by UDPglucose 6-dehydrogenase: HH214_03530, HH214_14330.
(2) UDP-glucuronate <=> UDP-D-galacturonate (R01385, EC 5.1.3.6). Catalysed by UDP-glucuronate 4-epimerase: HH214_16885.

Reaction sequence 3:
(1) UDP-glucose <=> UDP-alpha-D-galactose (R00291, EC 5.1.3.2). Catalysed by UDP-glucose 4-epimerase: galE (HH214_03520).
(2) UDP-alpha-D-galactose <=> UDP-alpha-D-galactofuranose (R00505, EC 5.4.99.9). Catalysed by UDP-galactopyranose mutase: glf (HH214_12090), glf (HH214_17590).

Reaction sequence 4 (genes listed for only part of it):
(1) D-Fructose 6-phosphate => D-Glucosamine 6-phosphate. L-Glutamine + D-Fructose 6-phosphate <=> L-Glutamate + D-Glucosamine 6-phosphate (R00768, EC 2.6.1.16). Catalysed by glutamine---fructose-6-phosphate transaminase (isomerizing): glmS (HH214_11830).
(2) D-Glucosamine 6-phosphate <=> alpha-D-Glucosamine 1-phosphate. Reaction R02060. No gene is listed for this step.
(3) alpha-D-Glucosamine 1-phosphate => N-Acetyl-alpha-D-glucosamine 1-phosphate. Reaction R05332. No gene is listed for this step.
(4) N-Acetyl-alpha-D-glucosamine 1-phosphate => UDP-N-acetyl-alpha-D-glucosamine. Reaction R00416. No gene is listed for this step.
(5) UDP-N-acetyl-alpha-D-glucosamine => UDP-N-acetyl-3-(1-carboxyvinyl)-D-glucosamine. Phosphoenolpyruvate + UDP-N-acetyl-alpha-D-glucosamine <=> UDP-N-acetyl-3-(1-carboxyvinyl)-D-glucosamine + Orthophosphate (R00660, EC 2.5.1.7). Catalysed by UDP-N-acetylglucosamine 1-carboxyvinyltransferase: murA (HH214_06740).
(6) UDP-N-acetyl-3-(1-carboxyvinyl)-D-glucosamine => UDP-N-acetylmuramate. UDP-N-acetylmuramate + NAD+ <=> UDP-N-acetyl-3-(1-carboxyvinyl)-D-glucosamine + NADH + H+ (R03191, EC 1.3.1.98). Catalysed by UDP-N-acetylmuramate dehydrogenase: murB (HH214_06255). Alternatively: UDP-N-acetylmuramate + NADP+ <=> UDP-N-acetyl-3-(1-carboxyvinyl)-D-glucosamine + NADPH + H+ (R03192, EC 1.3.1.98). Catalysed by UDP-N-acetylmuramate dehydrogenase: murB.

Further reactions:
alpha-D-Glucose 6-phosphate <=> D-Glucose 1-phosphate. D-Glucose 1-phosphate <=> alpha-D-Glucose 6-phosphate (R00959, EC 5.4.2.2). Catalysed by phosphoglucomutase: HH214_10815.
alpha-D-Galactose => alpha-D-Galactose 1-phosphate. ATP + alpha-D-Galactose <=> ADP + alpha-D-Galactose 1-phosphate (R01092, EC 2.7.1.6). Catalysed by galactokinase: HH214_11120.
D-Glucosamine 6-phosphate => D-Fructose 6-phosphate. D-Glucosamine 6-phosphate + H2O <=> D-Fructose 6-phosphate + Ammonia (R00765, EC 3.5.99.6). Catalysed by glucosamine-6-phosphate deaminase: nagB (HH214_18225).
N-Acetyl-D-glucosamine 6-phosphate => D-Glucosamine 6-phosphate. N-Acetyl-D-glucosamine 6-phosphate + H2O <=> D-Glucosamine 6-phosphate + Acetate (R02059, EC 3.5.1.25). Catalysed by N-acetylglucosamine-6-phosphate deacetylase: nagA (HH214_06690).
Chitobiose => N-Acetyl-D-glucosamine. Chitobiose + H2O <=> 2 N-Acetyl-D-glucosamine (R00022, EC 3.2.1.52). Catalysed by hexosaminidase: HH214_03940, HH214_18240.
N-Acetylmuramic acid 6-phosphate <=> N-Acetyl-D-glucosamine 6-phosphate. (R)-Lactate + N-Acetyl-D-glucosamine 6-phosphate <=> N-Acetylmuramic acid 6-phosphate + H2O (R08555, EC 4.2.1.126). Catalysed by N-acetylmuramic acid 6-phosphate etherase: murQ (HH214_10640).
alpha-D-Glucose 6-phosphate <=> beta-D-Fructose 6-phosphate (R02740, EC 5.3.1.9). Catalysed by glucose-6-phosphate isomerase: pgi (HH214_07700).
alpha-D-Glucose 6-phosphate <=> D-Fructose 6-phosphate (R13199, EC 5.3.1.9). Catalysed by glucose-6-phosphate isomerase: pgi.
D-Glucose 1-phosphate <=> ADP-glucose. ATP + D-Glucose 1-phosphate <=> Diphosphate + ADP-glucose (R00948, EC 2.7.7.27). Catalysed by glucose-1-phosphate adenylyltransferase: HH214_12360.
1,4-beta-D-Xylan => D-Xylose. D-Xylose + 1,4-beta-D-Xylan <=> 1,4-beta-D-Xylan + H2O (R01433, EC 3.2.1.37). Catalysed by xylan 1,4-beta-xylosidase: HH214_15800.
UDP-L-arabinose <=> UDP-L-arabinofuranose (R09009, EC 5.4.99.9). Catalysed by UDP-galactopyranose mutase: glf.
Arabinan => L-Arabinose. Arabinan + H2O <=> Arabinan + L-Arabinose (R01762, EC 3.2.1.55). Catalysed by alpha-L-arabinofuranosidase: HH214_06550.
GDP-L-fucose <=> GDP-4-dehydro-6-deoxy-D-mannose. GDP-L-fucose + NADP+ <=> GDP-4-dehydro-6-deoxy-D-mannose + NADPH + H+ (R05692, EC 1.1.1.271). Catalysed by GDP-L-fucose synthase: HH214_00280, HH214_14325.

Other genes on the map:
HH214_17470: nucleotide sugar dehydrogenase [K02474; EC 1.1.1.136, 1.1.1.-]
gmd (HH214_00285): GDP-mannose 4,6-dehydratase [K01711; EC 4.2.1.47]
gmd (HH214_14320): GDP-mannose 4,6-dehydratase [K01711; EC 4.2.1.47]
HH214_13615: NAD-dependent epimerase/dehydratase family protein [K12454; EC 5.1.3.10]

Compounds on the reference map, across all species:
UDP-glucose; D-Glucose; UDP-N-acetyl-alpha-D-glucosamine; UDP-alpha-D-galactose; D-Fructose 6-phosphate; D-Fructose; GDP-mannose; D-Glucose 1-phosphate; CMP-N-acetylneuraminate; N-Acetyl-D-glucosamine; D-Mannose; UDP-glucuronate; D-Xylose; UDP-D-xylose; D-Glucuronate; UDP-N-acetyl-D-galactosamine; D-Arabinose; L-Arabinose; alpha-D-Glucose; N-Acetylneuraminate; D-Mannose 6-phosphate; GDP-L-fucose; D-Glucosamine; D-Galacturonate; D-Glucosamine 6-phosphate; N-Acetyl-D-glucosamine 6-phosphate; GDP-glucose; alpha-D-Galactose 1-phosphate; Chitin; ADP-glucose; CDP-glucose; UDP-D-galacturonate; D-Mannose 1-phosphate; N-Acetyl-D-mannosamine; alpha-D-Glucose 6-phosphate; Pectin; Chitosan; UDP-L-arabinose; GDP-D-mannuronate; alpha-D-Galactose; Ferricytochrome b5; Ferrocytochrome b5; L-Fucose; UDP-N-acetylmuramate; N-Acetyl-D-galactosamine; UDP-N-acetyl-D-mannosamine; CDP-4-dehydro-6-deoxy-D-glucose; GDP-4-dehydro-6-deoxy-D-mannose; UDP-apiose; Chitobiose; CDP-abequose; UDP-L-rhamnose; GDP-L-galactose; 1,4-beta-D-Xylan; Arabinan; N-Acetylmuramate; GDP-6-deoxy-D-talose; L-Fucose 1-phosphate; GDP-6-deoxy-D-mannose; N-Glycoloyl-neuraminate; CDP-3,6-dideoxy-D-glucose; CDP-3,6-dideoxy-D-mannose; CMP-N-glycoloylneuraminate; UDP-alpha-D-galactofuranose; beta-L-Arabinose 1-phosphate; 1-Phospho-alpha-D-galacturonate; UDP-4-dehydro-6-deoxy-D-glucose; N-Acetyl-D-mannosamine 6-phosphate; CDP-4-dehydro-3,6-dideoxy-D-glucose; N-Acetyl-alpha-D-glucosamine 1-phosphate; UDP-N-acetyl-2-amino-2-deoxy-D-glucuronate; UDP-2-acetamido-4-dehydro-2,6-dideoxyglucose; UDP-2-acetamido-4-amino-2,4,6-trideoxy-alpha-D-glucose; UDP-N-acetyl-3-(1-carboxyvinyl)-D-glucosamine; D-Glucuronate 1-phosphate; D-Glucosaminide; alpha-D-Glucosamine 1-phosphate; UDP-N-acetyl-D-mannosaminouronate; N-Acetylneuraminate 9-phosphate; D-Galactosamine 6-phosphate; UDP-6-sulfoquinovose; UDP-N-acetyl-D-galactosaminuronic acid; GDP-L-gulose; UDP-L-Ara4N; UDP-L-Ara4FN; UDP-L-Ara4O; Undecaprenyl phosphate alpha-L-Ara4FN; Undecaprenyl phosphate alpha-L-Ara4N; alpha-D-Arabinopyranose 1-phosphate; N-Acetylmuramic acid 6-phosphate; GDP-D-arabinopyranose; CDP-4-dehydro-3,6-dideoxy-D-glucose epimer; CDP-ascarylose; UDP-4-keto-rhamnose; N-Acetyl-alpha-D-galactosamine 1-phosphate; UDP-L-arabinofuranose; UDP-2,3-diacetamido-2,3-dideoxy-alpha-D-glucuronate; UDP-2,3-diacetamido-2,3-dideoxy-alpha-D-mannuronate; 1,6-Anhydro-N-acetyl-beta-muramate; UDP-2-acetamido-2,6-dideoxy-beta-L-arabino-hexos-4-ulose; UDP-4-amino-4,6-dideoxy-N-acetyl-beta-L-altrosamine; UDP-2,4-bis(acetamido)-2,4,6-trideoxy-beta-L-altropyranose; 2,4-Bis(acetamido)-2,4,6-trideoxy-beta-L-altropyranose; Pseudaminic acid; CMP-pseudaminic acid; UDP-N,N'-diacetylbacillosamine; UDP-2-acetamido-3-amino-2,3-dideoxy-alpha-D-glucuronate; UDP-2-acetamido-2-deoxy-alpha-D-ribo-hex-3-uluronate; N,N'-Diacetyllegionaminate; CMP-N,N'-diacetyllegionaminate; 2,4-Diacetamido-2,4,6-trideoxy-D-mannopyranose; GDP-4-amino-4,6-dideoxy-alpha-D-mannose; GDP-4-acetamido-4,6-dideoxy-alpha-D-mannose; 3-Deoxy-D-glycero-D-galacto-non-2-ulopyranosonate; N-Acetylmuramic acid alpha-1-phosphate; 3-Deoxy-D-glycero-D-galacto-non-2-ulopyranosonate 9-phosphate; CMP-3-deoxy-D-glycero-D-galacto-non-2-ulopyranosonate; alpha-D-Galactosamine 1-phosphate; UDP-N-acetyl-alpha-D-xylosamine

This pathway is Amino sugar and nucleotide sugar metabolism - Mucilaginibacter robiniae.
KEGG pathway mrob00520
Class: Metabolism > Carbohydrate metabolism

Modules complete in this genome:
UDP-GlcA/GalA biosynthesis, UDP-Glc => UDP-GlcA => UDP-GalA (M00999)
UDP-Galf biosynthesis, UDP-Glc => UDP-Galf (M01004)
GDP-Man biosynthesis, Fru-6P => GDP-Man (M01000)

Related pathways:
Glycolysis / Gluconeogenesis; Pentose and glucuronate interconversions; Fructose and mannose metabolism; Galactose metabolism; Ascorbate and aldarate metabolism; Starch and sucrose metabolism; Polyketide sugar unit biosynthesis; Acarbose and validamycin biosynthesis; Lipopolysaccharide biosynthesis; Peptidoglycan biosynthesis
